L-arginine degradation via ADI pathway in Fonticella tunisiensis

Class: Amino-acid degradation. Proteins placed by automatic annotation (unreviewed entries).

Sub-pathway: carbamoyl phosphate from L-arginine
Step 1 of 2: arginine deiminase (EC 3.5.3.6). Genes: arcA (EDD71_102222, A0A4R7KWU4)
  L-arginine + H2O = L-citrulline + NH4(+) [RHEA:19597]
